Gap junction - Pygoscelis adeliae (Adelie penguin)
KEGG pathway padl04540
Organism: Pygoscelis adeliae (Adelie penguin) (Eukaryotes > Animals > Birds > other Neoaves)
Genes are placed on KEGG's reference pathway by orthology. The organism may not use every step.
Only part of this genome's gene assignments is listed here.
Class: Cellular Processes > Cellular community - eukaryotes

Gap junctions contain intercellular channels that allow direct communication between the cytosolic compartments of adjacent cells. Each gap junction channel is formed by docking of two 'hemichannels', each containing six connexins, contributed by each neighboring cell. These channels permit the direct transfer of small molecules including ions, amino acids, nucleotides, second messengers and other metabolites between adjacent cells. Gap junctional communication is essential for many physiological events, including embryonic development, electrical coupling, metabolic transport, apoptosis, and tissue homeostasis. Communication through Gap Junction is sensitive to a variety of stimuli, including changes in the level of intracellular Ca2+, pH, transjunctional applied voltage and phosphorylation/dephosphorylation processes. This figure represents the possible activation routes of different protein kinases involved in Cx43 and Cx36 phosphorylation.

Interactions and regulation (reference wiring, genes placed by orthology)
- LPAR1/103917222 [LPAR1] is linked to 1-Acyl-sn-glycerol 3-phosphate (relation type not given).
- LPAR1/103917222 [LPAR1] activates GNAI1 group (GNAI1, 103917177 [GNAI], 103924080 [GNAI], 103924081 [GNAI]).
- GNAI1 group activates HRAS/KRAS/NRAS.
- HRAS/KRAS/NRAS activates RAF1.
- RAF1 activates MAP2K1/MAP2K2.
- MAP2K1/MAP2K2 activates MAPK1.
- MAPK1 inhibits GJA1/GJD2 by phosphorylation.
- GJA1/GJD2 binds GJA1/GJD2 and TJP1.
- GJA1 binds GJA1.
- EGF group (EGF, PDGFA, PDGFB, PDGFD, PDGFC) activates EGFR/PDGFRA/PDGFRB.
- EGFR/PDGFRA/PDGFRB activates GRB2 and SRC.
- GRB2 activates SOS2/SOS1.
- SOS2/SOS1 activates HRAS/KRAS/NRAS.
- SRC activates MAP3K2.
- SRC acts indirectly on GJA1/GJD2.
- MAP3K2 activates MAP2K5.
- CSNK1D activates GJA1 by phosphorylation.
- GJA1 binds TUBA4A group (TUBA4A, TUBAL3, TUBA8, 103913812 [TUBA], 103917691 [TUBA], 103920837 [TUBA], 103924357 [TUBA], 103925283 [TUBA]) and TUBB6 group (TUBB6, TUBB1, 103918933 [TUBB], 103919015 [TUBB]).
- ADRB1 is linked to L-Noradrenaline (relation type not given).
- ADRB1 activates GNAS.
- GNAS activates ADCY1 group (ADCY1, ADCY2, ADCY5, ADCY7, ADCY8, ADCY9).
- ADCY1 group is linked to PRKACB via 3',5'-Cyclic AMP.
- PRKACB acts indirectly on GJA1/GJD2.
- CDK1 inhibits GJA1/GJD2 by phosphorylation.
- DRD1 is linked to Dopamine (relation type not given).
- DRD1 activates GNAS.
- DRD2 is linked to Dopamine (relation type not given).
- DRD2 activates GNAI1 group.
- GNAI1 group inhibits ADCY1 group.
- HTR2A/HTR2B/HTR2C is linked to Serotonin (relation type not given).
- HTR2A/HTR2B/HTR2C activates GNAQ/GNA11.
- GNAQ/GNA11 activates PLCB4/PLCB1/PLCB2.
- PLCB4/PLCB1/PLCB2 is linked to PRKCA/PRKCB via Diacylglycerol.
- PLCB4/PLCB1/PLCB2 is linked to ITPR1/ITPR2/ITPR3 via D-myo-Inositol 1,4,5-trisphosphate.
- PRKCA/PRKCB acts indirectly on GJA1/GJD2.
- ITPR1/ITPR2/ITPR3 is linked to PRKCA/PRKCB via Calcium cation.
- GRM1 is linked to L-Glutamate (relation type not given).
- GRM1 activates GNAQ/GNA11.
- GUCY1A2 group (GUCY1A2, GUCY1A1, GUCY1B1, 103917858 [GUCY1B]) is linked to PRKG2 via 3',5'-Cyclic GMP.
- GUCY1A2 group is linked to Nitric oxide (relation type not given).
- PRKG2 acts indirectly on GJA1/GJD2.

Genes
- CDK1 (103918506): cyclin-dependent kinase 1 isoform X1 [K02087; EC 2.7.11.22, 2.7.11.23]
- PRKCA (103916720): protein kinase C alpha type [K02677; EC 2.7.11.13]
- HRAS (103916453): GTPase HRas [K02833]
- SOS2 (103914918): son of sevenless homolog 2 [K03099]
- SOS1 (103925086): son of sevenless homolog 1 [K03099]
- ADRB1 (103918669): LOW QUALITY PROTEIN: beta-1 adrenergic receptor [K04141]
- DRD1 (103912233): D(1A) dopamine receptor [K04144]
- DRD2 (103921539): D(2) dopamine receptor isoform X1 [K04145]
- HTR2A (103915890): 5-hydroxytryptamine receptor 2A [K04157]
- HTR2B (103916571): 5-hydroxytryptamine receptor 2B [K04157]
- HTR2C (103923352): 5-hydroxytryptamine receptor 2C isoform X1 [K04157]
- 103917222: lysophosphatidic acid receptor 1-B-like [K04289]
- LPAR1 (103921055): lysophosphatidic acid receptor 1 [K04289]
- PRKACB (103925217): cAMP-dependent protein kinase catalytic subunit beta [K04345; EC 2.7.11.11]
- EGF (103926035): pro-epidermal growth factor [K04357]
- PDGFA (103913559): platelet-derived growth factor subunit A [K04359]
- EGFR (103914859): epidermal growth factor receptor [K04361; EC 2.7.10.1]
- PDGFRA (103926287): platelet-derived growth factor receptor alpha [K04363; EC 2.7.10.1]
- GRB2 (103916707): growth factor receptor-bound protein 2 [K04364]
- RAF1 (103915210): RAF proto-oncogene serine/threonine-protein kinase isoform X1 [K04366; EC 2.7.11.1]
- MAP2K1 (103914812): dual specificity mitogen-activated protein kinase kinase 1 [K04368; EC 2.7.12.2]
- MAP2K2 (103916484): dual specificity mitogen-activated protein kinase kinase 2 [K04369; EC 2.7.12.2]
- MAPK1 (103922585): LOW QUALITY PROTEIN: mitogen-activated protein kinase 1 [K04371; EC 2.7.11.24]
- MAP3K2 (103916532): mitogen-activated protein kinase kinase kinase 2 [K04420; EC 2.7.11.25]
- MAP2K5 (103914748): dual specificity mitogen-activated protein kinase kinase 5 [K04463; EC 2.7.12.2]
- GRM1 (103918143): metabotropic glutamate receptor 1 isoform X1 [K04603]
- 103917177: guanine nucleotide-binding protein G(i) subunit alpha [K04630]
- GNAI1 (103920595): guanine nucleotide-binding protein G(i) subunit alpha-1 [K04630]
- 103924080: guanine nucleotide-binding protein G(i) subunit alpha [K04630]
- 103924081: guanine nucleotide-binding protein G(i) subunit alpha [K04630]
- GNAS (103919293): guanine nucleotide-binding protein G(s) subunit alpha isoform X1 [K04632]
- GNAQ (103920383): guanine nucleotide-binding protein G(q) subunit alpha [K04634]
- GNA11 (103923466): guanine nucleotide-binding protein subunit alpha-11 [K04635]
- ITPR1 (103922482): inositol 1,4,5-trisphosphate receptor type 1 [K04958]
- ITPR2 (103924320): inositol 1,4,5-trisphosphate receptor type 2 [K04959]
- ITPR3 (103919873): inositol 1,4,5-trisphosphate receptor type 3 [K04960]
- PDGFRB (103915745): platelet-derived growth factor receptor beta [K05089; EC 2.7.10.1]
- PDGFD (103915458): platelet-derived growth factor D [K05450]
- PDGFC (103918093): platelet-derived growth factor C [K05450]
- TJP1 (103914850): tight junction protein ZO-1 isoform X1 [K05701]
- SRC (103912412): proto-oncogene tyrosine-protein kinase Src [K05704; EC 2.7.10.2]
- PLCB4 (103913124): 1-phosphatidylinositol 4,5-bisphosphate phosphodiesterase beta-4 isoform X1 [K05858; EC 3.1.4.11]
- PLCB1 (103913125): 1-phosphatidylinositol 4,5-bisphosphate phosphodiesterase beta-1 [K05858; EC 3.1.4.11]
- PLCB2 (103924964): 1-phosphatidylinositol 4,5-bisphosphate phosphodiesterase beta-2 isoform X1 [K05858; EC 3.1.4.11]
- GJA1 (103918349): gap junction alpha-1 protein [K07372]
- GJD2 (103921935): gap junction delta-2 protein [K07373]
- 103913812: tubulin alpha-8 chain [K07374]
- 103917691: tubulin alpha chain [K07374]
- TUBA4A (103920502): tubulin alpha-4A chain [K07374]
- 103920837: tubulin alpha-3 chain [K07374]
- TUBAL3 (103922812): tubulin alpha chain-like 3 isoform X1 [K07374]
- TUBA8 (103924356): tubulin alpha-8 chain [K07374]
- 103924357: tubulin alpha-4 chain-like [K07374]
- 103925283: tubulin alpha-3 chain [K07374]
- TUBB6 (103912279): tubulin beta-6 chain [K07375]
- 103918933: tubulin beta chain [K07375]
- 103919015: tubulin beta-2 chain [K07375]
- TUBB1 (103919295): tubulin beta-1 chain [K07375]
- KRAS (103924322): GTPase KRas isoform X1 [K07827]
- NRAS (103923578): GTPase NRas [K07828]
- ADCY1 (103916246): adenylate cyclase type 1 [K08041; EC 4.6.1.1]
- ADCY2 (103915154): adenylate cyclase type 2 [K08042; EC 4.6.1.1]
- ADCY5 (103919638): LOW QUALITY PROTEIN: adenylate cyclase type 5 [K08045; EC 4.6.1.1]
- ADCY7 (103913801): adenylate cyclase type 7 [K08047; EC 4.6.1.1]
- ADCY8 (103916382): LOW QUALITY PROTEIN: adenylate cyclase type 8 [K08048; EC 4.6.1.1]
- ADCY9 (103917604): adenylate cyclase type 9 [K08049; EC 4.6.1.1]
- CSNK1D (103917424): casein kinase I isoform delta isoform X1 [K08959; EC 2.7.11.1]
- GUCY1A2 (103915456): guanylate cyclase soluble subunit alpha-2 [K12318; EC 4.6.1.2]
- GUCY1A1 (103921780): guanylate cyclase soluble subunit alpha-3 [K12318; EC 4.6.1.2]
- 103917858: guanylate cyclase soluble subunit beta-2-like [K12319; EC 4.6.1.2]
- GUCY1B1 (103921781): guanylate cyclase soluble subunit beta-1 [K12319; EC 4.6.1.2]
- PDGFB (103915655): platelet-derived growth factor subunit B [K17386]
- PRKG2 (103913713): cGMP-dependent protein kinase 2 isoform X1 [K19477; EC 2.7.11.12]
- PRKCB (103921911): LOW QUALITY PROTEIN: protein kinase C beta type [K19662; EC 2.7.11.13]
